Pathway: Galactose metabolism - Tepiditoga spiralis
KEGG pathway ocy00052
Organism: Tepiditoga spiralis (Prokaryotes > Bacteria > Thermotogota > Tepiditoga)
Genes are placed on KEGG's reference pathway by orthology. The organism may not use every step.
Class: Metabolism > Carbohydrate metabolism

UDP-Galf biosynthesis, UDP-Glc => UDP-Galf (module M01004, complete in this genome):
(1) UDP-glucose <=> UDP-alpha-D-galactose (R00291, EC 5.1.3.2). Catalysed by UDP-glucose 4-epimerase: OSSY52_06990.
(2) UDP-alpha-D-galactose <=> UDP-alpha-D-galactofuranose (R00505, EC 5.4.99.9). Catalysed by UDP-galactopyranose mutase: OSSY52_22440.

Further reactions:
- alpha-D-Galactose 1-phosphate + UDP-glucose <=> UDP-alpha-D-galactose + D-Glucose 1-phosphate. UDP-glucose + alpha-D-Galactose 1-phosphate <=> D-Glucose 1-phosphate + UDP-alpha-D-galactose (R00955, EC 2.7.7.12). Catalysed by UDPglucose--hexose-1-phosphate uridylyltransferase: OSSY52_07970.
- D-Tagatose 6-phosphate <=> D-Tagatose 1,6-bisphosphate. D-Tagatose 6-phosphate + ATP <=> D-Tagatose 1,6-bisphosphate + ADP (R03236, EC 2.7.1.11). Catalysed by 6-phosphofructokinase 1: pfkA (OSSY52_15090); ATP-dependent phosphofructokinase / diphosphate-dependent phosphofructokinase: pfp_1 (OSSY52_01500), OSSY52_08530, pfp_2 (OSSY52_15520).
- D-Tagatose 6-phosphate <=> D-Tagatose 1,6-bisphosphate. CTP + D-Tagatose 6-phosphate <=> CDP + D-Tagatose 1,6-bisphosphate (R03237, EC 2.7.1.11). Catalysed by 6-phosphofructokinase 1: pfkA.
- D-Tagatose 6-phosphate <=> D-Tagatose 1,6-bisphosphate. UTP + D-Tagatose 6-phosphate <=> UDP + D-Tagatose 1,6-bisphosphate (R03238, EC 2.7.1.11). Catalysed by 6-phosphofructokinase 1: pfkA.
- D-Tagatose 6-phosphate <=> D-Tagatose 1,6-bisphosphate. ITP + D-Tagatose 6-phosphate <=> IDP + D-Tagatose 1,6-bisphosphate (R03239, EC 2.7.1.11). Catalysed by 6-phosphofructokinase 1: pfkA.
- Lactose => alpha-D-Glucose + D-Galactose. Lactose + H2O <=> alpha-D-Glucose + D-Galactose (R01678, EC 3.2.1.23). Catalysed by beta-galactosidase: OSSY52_18070.
- alpha-D-Glucose <=> alpha-D-Glucose 6-phosphate. ATP + alpha-D-Glucose <=> ADP + alpha-D-Glucose 6-phosphate (R01786, EC 2.7.1.2). Catalysed by glucokinase: OSSY52_13390.
- Galactan => D-Galactose. Galactan + H2O <=> D-Galactose + Galactan (R01105, EC 3.2.1.23). Catalysed by beta-galactosidase: OSSY52_18070.
- Sucrose => D-Glucose + D-Fructose. Sucrose + H2O <=> D-Fructose + D-Glucose (R00801, EC 3.2.1.20). Catalysed by alpha-glucosidase: OSSY52_12030, OSSY52_13460.
- D-Glucose 1-phosphate <=> alpha-D-Glucose 6-phosphate (R00959, EC 5.4.2.2). Catalysed by phosphoglucomutase: pgm_1 (OSSY52_01260), OSSY52_15900.

Compounds on the reference map, across all species:
UDP-glucose; D-Glucose; UDP-alpha-D-galactose; D-Fructose 6-phosphate; Sucrose; D-Fructose; D-Glucose 1-phosphate; Glycerone phosphate; Glycerol; D-Glyceraldehyde 3-phosphate; D-Galactose; myo-Inositol; D-Mannose; Lactose; alpha-D-Glucose; alpha-D-Galactose 1-phosphate; Raffinose; D-Glyceraldehyde; alpha-D-Glucose 6-phosphate; D-Sorbitol; D-Tagatose; D-Galactonate; alpha-D-Galactose; D-Tagatose 6-phosphate; D-Galactose 6-phosphate; N-Acetyl-D-galactosamine; 2-Dehydro-3-deoxy-D-galactonate; alpha-D-Galactosyl-(1->3)-1D-myo-inositol; 2-Dehydro-3-deoxy-6-phospho-D-galactonate; Stachyose; Galactitol; D-Galactosamine; D-Galactono-1,5-lactone; D-Galactono-1,4-lactone; UDP-alpha-D-galactofuranose; D-Tagatose 1,6-bisphosphate; Lactose 6'-phosphate; Melibiitol; Epimelibiose; 3-beta-D-Galactosyl-sn-glycerol; Melibiose; D-Gal alpha 1->6D-Gal alpha 1->6D-Glucose; Galactan; Galactitol 1-phosphate; N-Acetyl-D-galactosamine 6-phosphate; D-Galactosamine 6-phosphate

Modules complete in this genome:
- UDP-Galf biosynthesis, UDP-Glc => UDP-Galf (M01004)

Related pathways:
- Glycolysis / Gluconeogenesis; Pentose phosphate pathway; Pentose and glucuronate interconversions; Fructose and mannose metabolism; Amino sugar and nucleotide sugar metabolism
